Glycogen biosynthesis in Cellulomonas soli

Class: Glycan biosynthesis. Proteins placed by automatic annotation (unreviewed entries).

Member: glucose-1-phosphate adenylyltransferase (EC 2.7.7.27). Genes: glgC (CSO01_32630, A0A512PH57)
  alpha-D-glucose 1-phosphate + ATP + H(+) = ADP-alpha-D-glucose + diphosphate [RHEA:12120]
Member: maltokinase (EC 2.7.1.175). Genes: CSO01_36770 (A0A512PIK1)
  D-maltose + ATP = alpha-maltose 1-phosphate + ADP + H(+) [RHEA:31915]
Other members. Genes: glgB (CSO01_36760, A0A512PIC9)
